tricin biosynthesis

Organism: Anacardium occidentale
Source: CashewCyc enzyme list, placed on PMN pathways by enzyme name (computationally predicted pathway/genome database)

Reaction steps:
1. (2S)-naringenin + dioxygen + NADPH => apigenin + NADP+ + 2 H2O (EC 1.14.13; RXN-7650)
   enzyme: apigenin synthase, encoded by Anaoc.0012s0035
2. apigenin + a reduced [NADPH-hemoprotein reductase] + dioxygen => luteolin + an oxidized [NADPH-hemoprotein reductase] + H2O (EC 1.14.14.82; RXN66-587)
   no enzyme is linked to this step in the database
3. S-adenosyl-L-methionine + luteolin => H+ + S-adenosyl-L-homocysteine + chrysoeriol (EC 2.1.1.42; RXN-12616)
   no enzyme is linked to this step in the database
4. chrysoeriol + a reduced [NADPH-hemoprotein reductase] + dioxygen => 3'-O-methyltricetin + an oxidized [NADPH-hemoprotein reductase] + H2O (EC 1.14.14.M29; RXN-19652)
   no enzyme is linked to this step in the database
5. S-adenosyl-L-methionine + 3'-O-methyltricetin => H+ + S-adenosyl-L-homocysteine + 3',5'-O-dimethyltricetin (EC 2.1.1.169; RXN-11583)
   no enzyme is linked to this step in the database

Genes (1): Anaoc.0012s0035

Identifier: PWY-7995
Pathway class: Flavonol Biosynthesis
Linked pathways: (2S)-naringenin -> flavonoid biosynthesis
Expected taxonomic range: Magnoliopsida
Expected taxonomic range: Magnoliopsida
References: PMID 26082402, 20730995, 25667313, 17350657, 17089164, 22705359, 20006366, 17943312

Summary (from the reference record of this pathway):
Tricin is a flavonoid typically distributed in sedges, palms, and grasses, including cereal crops such as rice (Oryza sativa), wheat (Triticum aestivum), barley (Hordeum vulgare), maize (Zea mays), and sorghum (Sorghum bicolor). It is found mostly as O-linked conjugates that serve as allelochemicals [PMID 20730995] and insect deterrents. Tricin is also found as a flavonoid monomer in monocot lignin, representing the first non-monolignol monomer involved in lignification [PMID 25667313]. Tricin is considered a major candidate to be developed as a nutraceutical because of its antioxidant [PMID 17350657], anticancer [PMID 17089164], anti-inflammatory [PMID 22705359], and cardiovascular-protective properties [PMID 20006366]. Tricin is produced in rice from the flavanone (2S)-naringenin, which is converted into the flavone apigenin. Two enzymatically distinct flavone synthases occur in plants - the soluble Fe2+/2-oxoglutarate-dependent dioxygenase EC 1.14.20.5, flavone synthase I, and the cytochrome P-450 EC 1.14.19.76, flavone synthase II. It has been shown that only the latter contributes to tricin formation, forming [PMID 26082402]. apigenin is hydroxylated at the C-3' position, followed by methylation of the hydroxyl group to form chrysoeriol. The main enzyme responsible for the hydroxylation is the cytochrmome P-450 CYP75B4, as a mutation in this gene results in complete absence of tricin derivatives [PMID 26082402]. The methylation can be catalyzed by a number of O-methyltransferases, such as ROMT-9 [PMID 26082402] and ROMT-15 [PMID 17943312]. CYP75B4 then catalyzes an additional hydroxylation, this time at position 5', forming selgin, which is methylated to tricin [PMID 26082402]. Note that tricin can also be formed from tricetin by the action of EC 2.1.1.175, tricin synthase, as described in tricetin methylation.
